Organism: Geoalkalibacter ferrihydriticus DSM 17813. Proteins placed by automatic annotation (unreviewed entries).

Member: phenylacetate--CoA ligase (EC 6.2.1.30). Genes: GFER_01565 (A0A0C2DVH8), GFER_01555 (A0A0C2HXE8)
  2-phenylacetate + ATP + CoA = phenylacetyl-CoA + AMP + diphosphate [RHEA:20956]

Pathway: phenylacetate degradation (aromatic compound metabolism) in Geoalkalibacter ferrihydriticus DSM 17813.
